A KEGG organism pathway
Organism: Aquabacterium olei (Prokaryotes > Bacteria > Betaproteobacteria > Aquabacterium)
Projected from a reference pathway through KEGG orthologs, so not all of it need apply to this organism.

## Reactions
- 1D-myo-Inositol 3-phosphate => myo-Inositol. 1D-myo-Inositol 3-phosphate + H2O <=> myo-Inositol + Orthophosphate (R01187, EC 3.1.3.25). Catalysed by myo-inositol-1(or 4)-monophosphatase: DEH84_09800.
- 1-Phosphatidyl-D-myo-inositol => Inositol 1-phosphate. 1-Phosphatidyl-D-myo-inositol + H2O <=> Inositol 1-phosphate + 1,2-Diacyl-sn-glycerol (R03332, EC 3.1.4.3). Catalysed by phospholipase C: DEH84_05200.
- Inositol 1-phosphate => myo-Inositol. Inositol 1-phosphate + H2O <=> myo-Inositol + Orthophosphate (R01185, EC 3.1.3.25). Catalysed by myo-inositol-1(or 4)-monophosphatase: DEH84_09800.
- 3-Oxopropanoate => Acetyl-CoA. 3-Oxopropanoate + CoA + NAD+ <=> Acetyl-CoA + CO2 + NADH + H+ (R00705, EC 1.2.1.18, 1.2.1.27). Catalysed by malonate-semialdehyde dehydrogenase (acetylating) / methylmalonate-semialdehyde dehydrogenase: mmsA (DEH84_03545).
- 3-Oxopropanoate => Acetyl-CoA. 3-Oxopropanoate + CoA + NADP+ <=> Acetyl-CoA + CO2 + NADPH + H+ (R00706, EC 1.2.1.18). Catalysed by malonate-semialdehyde dehydrogenase (acetylating) / methylmalonate-semialdehyde dehydrogenase: mmsA.
- Glycerone phosphate => D-Glyceraldehyde 3-phosphate. D-Glyceraldehyde 3-phosphate <=> Glycerone phosphate (R01015, EC 5.3.1.1). Catalysed by triosephosphate isomerase (TIM): DEH84_11245.
- myo-Inositol 4-phosphate => myo-Inositol. myo-Inositol 4-phosphate + H2O <=> myo-Inositol + Orthophosphate (R01186, EC 3.1.3.25). Catalysed by myo-inositol-1(or 4)-monophosphatase: DEH84_09800.

This pathway is Inositol phosphate metabolism - Aquabacterium olei.
KEGG pathway aon00562
Class: Metabolism > Carbohydrate metabolism
